Galactose metabolism in Bacteroides congonensis (metagenomic species pangenome msp_0061)
Subsystem of Gut microbiome atlas model msp_0061, a genome-scale metabolic model of Bacteroides congonensis (metagenomic species pangenome msp_0061). It holds 22 reactions.
The model file names no subsystems; reactions are grouped by the subsystem or pathway that their identifiers have in BiGG, VMH, KEGG or MetaCyc, so a group may be only a fragment of its pathway.

- UDP-glucose ⇌ UDP-galactose in the cytosol. UDPglucose 4-epimerase (EC 5.1.3.2), no gene assigned.
- UDP-galactose ⇌ UDP-D-galacto-1,4-furanose in the cytosol. UDP-D-galactopyranose furanomutase (EC 5.4.99.9), no gene assigned.
- UDP-glucose + D-Galactose 1-phosphate ⇌ UDP-galactose + Glucose-1-phosphate in the cytosol. UDPglucose:alpha-D-galactose-1-phosphate uridylyltransferase (EC 2.7.7.12), no gene assigned.
- H2O + Galactosylglycerol → Glycerol + Galactose in the cytosol. Galactosylglycerol galactohydrolase (EC 3.2.1.22), no gene assigned.
- ATP + Galactose → ADP + D-Galactose 1-phosphate in the cytosol. ATP:D-galactose 1-phosphotransferase (EC 2.7.1.6), no gene assigned.
- H2O + Galactinol → Galactose + L-Inositol in the cytosol. 1-alpha-D-Galactosyl-myo-inositol galactohydrolase (EC 3.2.1.22), no gene assigned.
- Sucrose + Galactinol ⇌ L-Inositol + Melitose in the cytosol. 1-alpha-D-Galactosyl-myo-inositol:sucrose (EC 2.4.1.82), no gene assigned.
- H2O + Melitose → Sucrose + Galactose in the cytosol. Raffinose galactohydrolase (EC 3.2.1.22), no gene assigned.
- H2O + Sucrose → D-Glucose + D-Fructose in the cytosol. alpha-D-Glucoside glucohydrolase (EC 3.2.1.20, 3.2.1.26, 3.2.1.48), no gene assigned.
- H2O + Melitose → D-Fructose + Melibiose in the cytosol. Raffinose fructohydrolase (EC 3.2.1.26), no gene assigned.
- H2O + Melibiose → D-Glucose + Galactose in the cytosol. alpha-D-Glucoside glucohydrolase (EC 3.2.1.20, 3.2.1.22), no gene assigned.
- H2O + Epimelibiose → Galactose + D-Mannose in the cytosol. Epimelibiose galactohydrolase (EC 3.2.1.22), no gene assigned.
- H2O + Melibiitol → Galactose + Sorbitol in the cytosol. Melibiitol galactohydrolase (EC 3.2.1.22), no gene assigned.
- ATP + D-Tagatose 6-phosphate → ADP + D-Tagatose 1,6-biphosphate in the cytosol. ATP:D-tagatose-6-phosphate 1-phosphotransferase (EC 2.7.1.11, 2.7.1.144, 2.7.1.145, 2.7.1.56), no gene assigned.
- ITP + D-Tagatose 6-phosphate ⇌ IDP + D-Tagatose 1,6-biphosphate in the cytosol. ITP:D-Tagatose 6-phosphate 1-phosphotransferase (EC 2.7.1.11), no gene assigned.
- CTP + D-Tagatose 6-phosphate → CDP + D-Tagatose 1,6-biphosphate in the cytosol. CTP:D-Tagatose 6-phosphate 1-phosphotransferase (EC 2.7.1.11), no gene assigned.
- UTP + D-Tagatose 6-phosphate → UDP + D-Tagatose 1,6-biphosphate in the cytosol. UTP:D-Tagatose 6-phosphate 1-phosphotransferase (EC 2.7.1.11), no gene assigned.
- H2O + Stachyose → Galactose + Melitose in the cytosol. a-galactosidase (stachyose) (EC 3.2.1.22), no gene assigned.
- H2O + Stachyose → D-Fructose + Manninotriose in the cytosol. Stachyose fructohydrolase (EC 3.2.1.26), no gene assigned.
- H2O + Manninotriose → Galactose + Melibiose in the cytosol. rxn03838 (EC 3.2.1.22), no gene assigned.
- H+ + Dulcose + Protein N-pros-phosphohistidine → Galactitol 1-phosphate + Protein histidine in the cytosol. Protein-N(pai)-phosphohistidine:sugar N(pai)-phosphotransferase (EC 2.7.1.69), no gene assigned.
- H+ + D-Chondrosamine + Protein N-pros-phosphohistidine → D-Galactosamine 6-phosphate + Protein histidine in the cytosol. Protein-N(pai)-phosphohistidine:D-Galactosamine (EC 2.7.1.69), no gene assigned.